A KEGG organism pathway
Organism: Leuconostoc mesenteroides subsp. mesenteroides ATCC 8293 (Prokaryotes > Bacteria > Bacilli > Leuconostoc)
Derived from the reference map by orthology, which does not show that the pathway is active here.

Reactions:
5-Oxopentanoate <=> Glutarate. 5-Oxopentanoate + NAD+ + H2O <=> Glutarate + NADH + H+ (R02401, EC 1.2.1.20). Catalysed by succinate-semialdehyde dehydrogenase / glutarate-semialdehyde dehydrogenase: LEUM_0488, LEUM_1090.
Enzyme N6-(dihydrolipoyl)lysine => Enzyme N6-(lipoyl)lysine. Enzyme N6-(dihydrolipoyl)lysine + NAD+ <=> Enzyme N6-(lipoyl)lysine + NADH + H+ (R07618, EC 1.8.1.4). Catalysed by dihydrolipoyl dehydrogenase: LEUM_0740.

Compounds on the reference map, across all species:
Acetyl-CoA; 2-Oxoglutarate; Glycine; Succinate; L-Lysine; Thiamin diphosphate; Butanoyl-CoA; Acetoacetate; 2-Oxoadipate; Acetoacetyl-CoA; L-Pipecolate; 5-Aminopentanoate; N6-(L-1,3-Dicarboxypropyl)-L-lysine; (S)-2,3,4,5-Tetrahydropyridine-2-carboxylate; Carnitine; Glutarate; Glutaryl-CoA; D-Lysine; Crotonoyl-CoA; L-2-Aminoadipate; 5-Aminopentanamide; (R)-2-Hydroxyglutarate; (3S)-3,6-Diaminohexanoate; (S)-3-Hydroxybutanoyl-CoA; 4-Trimethylammoniobutanal; 4-Trimethylammoniobutanoate; (3S,5S)-3,5-Diaminohexanoate; Procollagen 5-hydroxy-L-lysine; (3S)-3-Hydroxy-N6,N6,N6-trimethyl-L-lysine; Cadaverine; Protein lysine; N6-Acetyl-L-lysine; 5-Acetamidopentanoate; (S)-2-Hydroxyglutarate; 6-Amino-2-oxohexanoate; 5-Oxopentanoate; 5-Phosphooxy-L-lysine; (S)-5-Amino-3-oxohexanoic acid; N6,N6,N6-Trimethyl-L-lysine; D-Lysopine; L-2-Aminoadipate 6-semialdehyde; Delta1-Piperideine-2-carboxylate; 5-(D-Galactosyloxy)-L-lysine-procollagen; (2R,5S)-2,5-Diaminohexanoate; L-3-Aminobutyryl-CoA; Protein N6-methyl-L-lysine; Protein N6,N6-dimethyl-L-lysine; Protein N6,N6,N6-trimethyl-L-lysine; 6-Acetamido-2-oxohexanoate; 2-Amino-5-oxohexanoate; [Dihydrolipoyllysine-residue succinyltransferase] S-glutaryldihydrolipoyllysine; 5-Aminopentanal; Enzyme N6-(lipoyl)lysine; Enzyme N6-(dihydrolipoyl)lysine; L-Hydroxylysine; 4-Carboxy-1-hydroxybutyryl-ThPP

Name of this pathway: Lysine degradation - Leuconostoc mesenteroides subsp. mesenteroides ATCC 8293
KEGG pathway lme00310
Class: Metabolism > Amino acid metabolism

Related pathways:
Citrate cycle (TCA cycle); Lysine biosynthesis; Biotin metabolism
